LPS lipid A biosynthesis in Rhodoblastus acidophilus

Class: Bacterial outer membrane biogenesis. Proteins placed by automatic annotation (unreviewed entries).

Member: UDP-N-acetylglucosamine diphosphorylase (EC 2.7.7.23); glucosamine-1-phosphate N-acetyltransferase (EC 2.3.1.157). Genes: glmU (SAMN06265338_10826, A0A212RW58)
  N-acetyl-alpha-D-glucosamine 1-phosphate + UTP + H(+) = UDP-N-acetyl-alpha-D-glucosamine + diphosphate [RHEA:13509]
  alpha-D-glucosamine 1-phosphate + acetyl-CoA = N-acetyl-alpha-D-glucosamine 1-phosphate + CoA + H(+) [RHEA:13725]
Member: UDP-3-O-(3-hydroxymyristoyl)glucosamine N-acyltransferase (EC 2.3.1.191). Genes: lpxD (SAMN06265338_10458, A0A212RF18)
  a UDP-3-O-[(3R)-3-hydroxyacyl]-alpha-D-glucosamine + a (3R)-hydroxyacyl-[ACP] = a UDP-2-N,3-O-bis[(3R)-3-hydroxyacyl]-alpha-D-glucosamine + holo-[ACP] + H(+) [RHEA:53836]
